# Protein modification > phosphorylation > protein kinase (NAK)

Organism: Punica granatum
Source: MapMan bin assignment (PLAZA 5.0)

Genes assigned to this bin (2):
- PGR083G2102
- PGR031G3548

Identifier: 18.4.13
Parent bin: Protein modification > phosphorylation
